Glycerolipid metabolism in Mesorhizobium amorphae CCNWGS0123
Subsystem of KBase model GCF_001686985.1, a genome-scale metabolic model of Mesorhizobium amorphae CCNWGS0123. It holds 4 reactions and 34 genes.
The model file names no subsystems; reactions are grouped by the subsystem or pathway that their identifiers have in BiGG, VMH, KEGG or MetaCyc, so a group may be only a fragment of its pathway.

1. ATP:glycerol 3-phosphotransferase, EC 2.7.1.30
   ATP + Glycerol <=> ADP + H+ + Glycerol-3-phosphate  (cytosol)
   Genes: A6B35_RS18545

2. Glycerol:NAD+ oxidoreductase, EC 1.1.1.-, 1.1.1.1, 1.1.1.21
   NAD + Glycerol <=> NADH + H+ + D-Glyceraldehyde  (cytosol)
   Genes: A6B35_RS24350 and A6B35_RS25170 and A6B35_RS31535 and A6B35_RS24810 and A6B35_RS25125 and A6B35_RS21600 and A6B35_RS21425 and A6B35_RS08395 and A6B35_RS30310 and A6B35_RS28215

3. D-Glyceraldehyde:NAD+ oxidoreductase, EC 1.2.1.3
   H2O + NAD + D-Glyceraldehyde => NADH + 2 H+ + Glycerate  (cytosol)
   Genes: A6B35_RS06235 and A6B35_RS31565 and A6B35_RS24940 and A6B35_RS01725 and A6B35_RS10645 and A6B35_RS32665 and A6B35_RS09835 and A6B35_RS24635 and A6B35_RS23795 and A6B35_RS11395 and A6B35_RS30640 and A6B35_RS24425 and A6B35_RS31715 and A6B35_RS28220 and A6B35_RS25620 and A6B35_RS16815

4. ATP:glycerone phosphotransferase, EC 2.7.1.29
   ATP + Glycerone <=> ADP + H+ + Glycerone-phosphate  (cytosol)
   Genes: A6B35_RS06710 or (A6B35_RS24175 and A6B35_RS24160 and A6B35_RS11005) or (A6B35_RS24155 and A6B35_RS24170 and A6B35_RS11010)